Organism: Quercus lobata
Source: MapMan bin assignment (PLAZA 5.0)

Genes assigned to this bin (3):
- QL03p020996
- QL03p021872
- QL12p008827

MapMan bin: Protein homeostasis > proteolysis > serine-type peptidase activities > chloroplast Clp-type protease complex > non-proteolytic core component ClpR
Identifier: 19.4.2.9.2
Parent bin: Protein homeostasis > proteolysis > serine-type peptidase activities > chloroplast Clp-type protease complex
